UDP-alpha-D-xylose biosynthesis in Mycolicibacterium brisbanense

Class: Nucleotide-sugar biosynthesis. Proteins placed by automatic annotation (unreviewed entries).

Other members. Genes: RMCB_5786 (A0A100W4Y1)
